RNA processing > pre-mRNA splicing > U2-type-intron-specific major spliceosome > U2 small nuclear ribonucleoprotein particle (snRNP) > splicing factor 3A complex > component SF3A2
Erigeron canadensis, MapMan bin assignment (PLAZA 5.0)

Identifier: 16.2.1.2.3.2
Parent bin: RNA processing > pre-mRNA splicing > U2-type-intron-specific major spliceosome > U2 small nuclear ribonucleoprotein particle (snRNP) > splicing factor 3A complex

Genes assigned to this bin (1):
- ECA238G3499
